A KEGG organism pathway
Organism: Campylobacter concisus 13826 (Prokaryotes > Bacteria > Campylobacterota > Campylobacter)
Genes are placed on KEGG's reference pathway by orthology. The organism may not use every step.

Reaction sequence 1
(1) GTP => Formamidopyrimidine nucleoside triphosphate. GTP + H2O <=> Formamidopyrimidine nucleoside triphosphate (R00428, EC 3.5.4.16). Catalysed by GTP cyclohydrolase IA: folE (CCC13826_1778); GTP cyclohydrolase I: CCC13826_1438.
(2) Formamidopyrimidine nucleoside triphosphate => 2,5-Diaminopyrimidine nucleoside triphosphate. Formamidopyrimidine nucleoside triphosphate + H2O <=> 2,5-Diaminopyrimidine nucleoside triphosphate + Formate (R05046, EC 3.5.4.16). Catalysed by GTP cyclohydrolase IA: folE; GTP cyclohydrolase I: CCC13826_1438.
(3) 2,5-Diaminopyrimidine nucleoside triphosphate <=> 2,5-Diamino-6-(5'-triphosphoryl-3',4'-trihydroxy-2'-oxopentyl)-amino-4-oxopyrimidine (R05048, EC 3.5.4.16). Catalysed by GTP cyclohydrolase IA: folE; GTP cyclohydrolase I: CCC13826_1438.
(4) 2,5-Diamino-6-(5'-triphosphoryl-3',4'-trihydroxy-2'-oxopentyl)-amino-4-oxopyrimidine => 7,8-Dihydroneopterin 3'-triphosphate. 7,8-Dihydroneopterin 3'-triphosphate + H2O <=> 2,5-Diamino-6-(5'-triphosphoryl-3',4'-trihydroxy-2'-oxopentyl)-amino-4-oxopyrimidine (R04639, EC 3.5.4.16). Catalysed by GTP cyclohydrolase IA: folE; GTP cyclohydrolase I: CCC13826_1438.
(5) 7,8-Dihydroneopterin 3'-triphosphate => 6-Carboxy-5,6,7,8-tetrahydropterin. 7,8-Dihydroneopterin 3'-triphosphate + H2O <=> 6-Carboxy-5,6,7,8-tetrahydropterin + Acetaldehyde + Triphosphate (R09959, EC 4.1.2.50). Catalysed by 6-pyruvoyltetrahydropterin/6-carboxytetrahydropterin synthase: queD (CCC13826_1154).
(6) 6-Carboxy-5,6,7,8-tetrahydropterin => 7-Carboxy-7-carbaguanine. 6-Carboxy-5,6,7,8-tetrahydropterin <=> 7-Carboxy-7-carbaguanine + Ammonia (R10002, EC 4.3.99.3). Catalysed by 7-carboxy-7-deazaguanine synthase: queE (CCC13826_1155).
(7) 7-Carboxy-7-carbaguanine => 7-Cyano-7-carbaguanine. 2 ATP + Ammonia + 7-Carboxy-7-carbaguanine <=> 2 AMP + 2 Diphosphate + 7-Cyano-7-carbaguanine (R09978, EC 6.3.4.20). Catalysed by 7-cyano-7-deazaguanine synthase: queC (CCC13826_1538).
(8) 7-Cyano-7-carbaguanine => 7-Aminomethyl-7-carbaguanine. 7-Aminomethyl-7-carbaguanine + 2 NADP+ <=> 7-Cyano-7-carbaguanine + 2 NADPH + 2 H+ (R07605, EC 1.7.1.13). Catalysed by 7-cyano-7-deazaguanine reductase: queF (CCC13826_1849).

Reaction sequence 2
(1) GTP => (8S)-3',8-Cyclo-7,8-dihydroguanosine 5'-triphosphate. GTP + S-Adenosyl-L-methionine + Reduced acceptor <=> (8S)-3',8-Cyclo-7,8-dihydroguanosine 5'-triphosphate + 5'-Deoxyadenosine + L-Methionine + Acceptor (R09394, EC 4.1.99.22). Catalysed by GTP 3',8-cyclase: moaA (CCC13826_1156).
(2) (8S)-3',8-Cyclo-7,8-dihydroguanosine 5'-triphosphate => Precursor Z. (8S)-3',8-Cyclo-7,8-dihydroguanosine 5'-triphosphate + H2O <=> Precursor Z + Diphosphate (R11372, EC 4.6.1.17). Catalysed by cyclic pyranopterin monophosphate synthase: moaC (CCC13826_1731).
(3) Precursor Z => Molybdopterin. Precursor Z + 2 Thiocarboxy-[sulfur-carrier protein] <=> Molybdopterin + 2 Sulfur-carrier protein (R09395, EC 2.8.1.12). Catalysed by molybdopterin synthase catalytic subunit: moaE (CCC13826_2143).
(4) Molybdopterin => Adenylated molybdopterin. ATP + Molybdopterin <=> Diphosphate + Adenylated molybdopterin (R09726, EC 2.7.7.75). Catalysed by molybdopterin adenylyltransferase: mogA (CCC13826_1350).
(5) Adenylated molybdopterin => Molybdoenzyme molybdenum cofactor. Adenylated molybdopterin + Molybdate <=> Molybdoenzyme molybdenum cofactor + AMP + H2O (R09735, EC 2.10.1.1). Catalysed by molybdopterin molybdotransferase: moeA2 (CCC13826_1266), moeA1 (CCC13826_0958).

Reaction sequence 3 (genes listed for only part of it)
(1) GTP => Formamidopyrimidine nucleoside triphosphate. Reaction R00428 (folE, CCC13826_1438), as in step 1 of reaction sequence 1.
(2) Formamidopyrimidine nucleoside triphosphate => 2,5-Diaminopyrimidine nucleoside triphosphate. Reaction R05046 (folE, CCC13826_1438), as in step 2 of reaction sequence 1.
(3) 2,5-Diaminopyrimidine nucleoside triphosphate => 2,5-Diamino-6-(5'-triphosphoryl-3',4'-trihydroxy-2'-oxopentyl)-amino-4-oxopyrimidine. Reaction R05048 (folE, CCC13826_1438), as in step 3 of reaction sequence 1.
(4) 2,5-Diamino-6-(5'-triphosphoryl-3',4'-trihydroxy-2'-oxopentyl)-amino-4-oxopyrimidine => 7,8-Dihydroneopterin 3'-triphosphate. Reaction R04639 (folE, CCC13826_1438), as in step 4 of reaction sequence 1.
(5) 7,8-Dihydroneopterin 3'-triphosphate => Dihydroneopterin phosphate. Reaction R04638. No gene is listed for this step.
(6) Dihydroneopterin phosphate => 7,8-Dihydroneopterin. Reaction R04621. No gene is listed for this step.
(7) 7,8-Dihydroneopterin => 6-(Hydroxymethyl)-7,8-dihydropterin. 7,8-Dihydroneopterin <=> Glycolaldehyde + 6-(Hydroxymethyl)-7,8-dihydropterin (R03504, EC 4.1.2.25). Catalysed by 7,8-dihydroneopterin aldolase/epimerase/oxygenase: folB (CCC13826_0981).
(8) 6-(Hydroxymethyl)-7,8-dihydropterin => 6-Hydroxymethyl-7,8-dihydropterin diphosphate. ATP + 6-(Hydroxymethyl)-7,8-dihydropterin <=> AMP + 6-Hydroxymethyl-7,8-dihydropterin diphosphate (R03503, EC 2.7.6.3). Catalysed by 2-amino-4-hydroxy-6-hydroxymethyldihydropteridine diphosphokinase: folK (CCC13826_0368).
(9) From the product of step 7: 6-(Hydroxymethyl)-7,8-dihydropterin => Dihydropteroate. 6-(Hydroxymethyl)-7,8-dihydropterin + 4-Aminobenzoate <=> Dihydropteroate + H2O (R03066, EC 2.5.1.15). Catalysed by dihydropteroate synthase: folP (CCC13826_2021).
(10) From the product of step 8: 6-Hydroxymethyl-7,8-dihydropterin diphosphate => Dihydropteroate. 6-Hydroxymethyl-7,8-dihydropterin diphosphate + 4-Aminobenzoate <=> Diphosphate + Dihydropteroate (R03067, EC 2.5.1.15). Catalysed by dihydropteroate synthase: folP.
(11) Dihydropteroate => Dihydrofolate. ATP + Dihydropteroate + L-Glutamate <=> ADP + Orthophosphate + Dihydrofolate (R02237, EC 6.3.2.12, 6.3.2.17). Catalysed by dihydrofolate synthase / folylpolyglutamate synthase: folC (CCC13826_0077).
(12) Dihydrofolate <=> Tetrahydrofolate. Reaction R00936 or R00939. No gene is listed for this step.

Further reactions
GTP => 2,5-Diamino-6-(5-phospho-D-ribosylamino)pyrimidin-4(3H)-one. GTP + 4 H2O <=> Formate + 2,5-Diamino-6-(5-phospho-D-ribosylamino)pyrimidin-4(3H)-one + 2 Orthophosphate (R00425, EC 3.5.4.25). Catalysed by GTP cyclohydrolase II: ribA (CCC13826_0883); 3,4-dihydroxy 2-butanone 4-phosphate synthase / GTP cyclohydrolase II: ribAB (CCC13826_1413).
7,8-Dihydroneopterin 3'-triphosphate => 6-Pyruvoyltetrahydropterin. 7,8-Dihydroneopterin 3'-triphosphate <=> 6-Pyruvoyltetrahydropterin + Triphosphate (R04286, EC 4.2.3.12). Catalysed by 6-pyruvoyltetrahydropterin/6-carboxytetrahydropterin synthase: queD.
7,8-Dihydroneopterin => 7,8-Dihydroxanthopterin. 7,8-Dihydroneopterin + Oxygen <=> 7,8-Dihydroxanthopterin + Formate + Glycolaldehyde (R11037, EC 1.13.11.81). Catalysed by 7,8-dihydroneopterin aldolase/epimerase/oxygenase: folB.
7,8-Dihydroneopterin <=> 7,8-Dihydromonapterin (R11073, EC 5.1.99.8). Catalysed by 7,8-dihydroneopterin aldolase/epimerase/oxygenase: folB.
Tetrahydrofolate <=> THF-L-glutamate. ATP + Tetrahydrofolate + L-Glutamate <=> ADP + Orthophosphate + THF-L-glutamate (R00942, EC 6.3.2.17). Catalysed by dihydrofolate synthase / folylpolyglutamate synthase: folC.
Molybdoenzyme molybdenum cofactor => Guanylyl molybdenum cofactor. Molybdoenzyme molybdenum cofactor + GTP <=> Guanylyl molybdenum cofactor + Diphosphate (R11581, EC 2.7.7.77). Catalysed by molybdenum cofactor guanylyltransferase: mobA (CCC13826_2192).
THF-polyglutamate <=> THF-polyglutamate. ATP + THF-polyglutamate(n) + L-Glutamate <=> ADP + Orthophosphate + THF-polyglutamate(n+1) (R04241, EC 6.3.2.17). Catalysed by dihydrofolate synthase / folylpolyglutamate synthase: folC.

The pathway described above: Folate biosynthesis - Campylobacter concisus 13826
KEGG pathway cco00790
Class: Metabolism > Metabolism of cofactors and vitamins

Modules complete in this genome
Molybdenum cofactor biosynthesis, GTP => molybdenum cofactor (M00880)
PreQ1 biosynthesis, GTP => 7-Aminomethyl-7-deazaguanine (M00988)
